Legionellosis - Legionella jordanis
KEGG pathway ljr05134
Organism: Legionella jordanis (Prokaryotes > Bacteria > other Gammaproteobacteria > Legionella)
Projected from a reference pathway through KEGG orthologs, so not all of it need apply to this organism.
Class: Human Diseases > Infectious disease: bacterial

Interactions and regulation (reference wiring, genes placed by orthology)
* lidA is linked to 1-Phosphatidyl-1D-myo-inositol 4-phosphate (relation type not given).

Genes
* htpB (NCTC11533_00837): molecular chaperone GroEL [K04077; EC 5.6.1.7]
* lidA (NCTC11533_00983): Dot/Icm system substrate protein LidA [K15481]
* sdhA (NCTC11533_02613): succinate dehydrogenase flavoprotein subunit [K00239; EC 1.3.5.1]
* lepA (NCTC11533_02079): Membrane GTPase LepA [K03596]
* fliC (NCTC11533_01559): flagellin [K02406]
